Tryptophan metabolism - Bacillus paralicheniformis
KEGG pathway blh00380
Organism: Bacillus paralicheniformis (Prokaryotes > Bacteria > Bacilli > Bacillus)
The steps and any description are KEGG's general ones. This genome's genes are matched to them by orthology.
Class: Metabolism > Amino acid metabolism

## Reactions
* 2-Amino-3-carboxymuconate semialdehyde => 2-Aminomuconate semialdehyde. 2-Amino-3-carboxymuconate semialdehyde <=> 2-Aminomuconate semialdehyde + CO2 (R04323, EC 4.1.1.45). Catalysed by aminocarboxymuconate-semialdehyde decarboxylase: BaLi_c40100.
* 2-Aminomuconate semialdehyde => 2-Aminomuconate. 2-Aminomuconate semialdehyde + NAD+ + H2O <=> 2-Aminomuconate + H+ + NADH (R03889, EC 1.2.1.32). Catalysed by aminomuconate-semialdehyde/2-hydroxymuconate-6-semialdehyde dehydrogenase: BaLi_c40080.
* 3-Hydroxyanthranilate => Cinnavalininate. 2 3-Hydroxyanthranilate + 4 Oxygen <=> Cinnavalininate + 2 Superoxide + 2 Hydrogen peroxide + 2 H+ (R02670, EC 1.11.1.6). Catalysed by catalase: katX (BaLi_c41210), katA (BaLi_c41230), katE (BaLi_c41890).
* Indole-3-acetaldehyde => Indole-3-acetate. Indole-3-acetaldehyde + NAD+ + H2O <=> Indole-3-acetate + NADH + H+ (R02678, EC 1.2.1.3). Catalysed by aldehyde dehydrogenase (NAD+): dhaS (BaLi_c23350), ywdH (BaLi_c40250).
* L-Tryptophan => Indolepyruvate. L-Tryptophan + H2O + Oxygen <=> Indolepyruvate + Ammonia + Hydrogen peroxide (R00677, EC 1.4.3.2). Catalysed by L-amino-acid oxidase: yobN (BaLi_c19750).
* (Indol-3-yl)acetamide => Indole-3-acetate. (Indol-3-yl)acetamide + H2O <=> Indole-3-acetate + Ammonia (R03096, EC 3.5.1.4). Catalysed by amidase: BaLi_c03450, BaLi_c36320.
* 2-Oxoadipate => Glutaryl-CoA. 2-Oxoadipate + CoA + NAD+ <=> Glutaryl-CoA + CO2 + NADH + H+ (R01933, EC 1.2.1.-). Catalysed by dihydrolipoyl dehydrogenase: acoL (BaLi_c09560), pdhD (BaLi_c17120), lpdV (BaLi_c26670); 2-oxoglutarate dehydrogenase E2 component (dihydrolipoamide succinyltransferase): odhB (BaLi_c23440).
* Acetoacetyl-CoA => Acetyl-CoA. 2 Acetyl-CoA <=> CoA + Acetoacetyl-CoA (R00238, EC 2.3.1.9). Catalysed by acetyl-CoA C-acetyltransferase: mmgA (BaLi_c39840).
* 5-Hydroxyindoleacetaldehyde => 5-Hydroxyindoleacetate. 5-Hydroxyindoleacetaldehyde + NAD+ + H2O <=> 5-Hydroxyindoleacetate + H+ + NADH (R04903, EC 1.2.1.3). Catalysed by aldehyde dehydrogenase (NAD+): dhaS, ywdH.
* Melatonin => 6-Hydroxymelatonin. Melatonin + [Reduced NADPH---hemoprotein reductase] + Oxygen <=> 6-Hydroxymelatonin + [Oxidized NADPH---hemoprotein reductase] + H2O (R03629, EC 1.14.14.1). Catalysed by cytochrome P450 / NADPH-cytochrome P450 reductase: cypB (BaLi_c29470).
